Organism: Methanosarcina acetivorans C2A, genome GCF_000007345.1 (Euryarchaeota); 10 of 11 orthologous groups of one pathway present.

- PrsA, Phosphoribosylpyrophosphate synthetase (COG0462; EC 2.7.6.1): MA_RS06075 (WP_011021191.1, 283 aa)
  D-ribose 5-phosphate + ATP = 5-phospho-alpha-D-ribose 1-diphosphate + AMP + H(+)
- HisG, ATP phosphoribosyltransferase (COG0040; EC 2.4.2.17): MA_RS01170 (WP_011020275.1, 289 aa)
  1-(5-phospho-beta-D-ribosyl)-ATP + diphosphate = 5-phospho-alpha-D-ribose 1-diphosphate + ATP
- HisI2, Phosphoribosyl-ATP pyrophosphohydrolase (COG0140; EC 3.6.1.31): MA_RS07215 (WP_011021409.1, 104 aa)
  1-(5-phospho-beta-D-ribosyl)-ATP + H2O = 1-(5-phospho-beta-D-ribosyl)-5'-AMP + diphosphate + H(+)
- HisI1, Phosphoribosyl-AMP cyclohydrolase (COG0139; EC 3.5.4.19): MA_RS04710 (WP_011020946.1, 120 aa)
  1-(5-phospho-beta-D-ribosyl)-5'-AMP + H2O = 1-(5-phospho-beta-D-ribosyl)-5-[(5-phospho-beta-D-ribosylamino)methylideneamino]imidazole-4-carboxamide
- HisA, Phosphoribosylformimino-5-aminoimidazole carboxamide ribonucleotide (ProFAR) isomerase (COG0106; EC 5.3.1.16): MA_RS01175 (WP_011020276.1, 245 aa)
  1-(5-phospho-beta-D-ribosyl)-5-[(5-phospho-beta-D-ribosylamino)methylideneamino]imidazole-4-carboxamide = 5-[(5-phospho-1-deoxy-D-ribulos-1-ylimino)methylamino]-1-(5-phospho-beta-D-ribosyl)imidazole-4-carboxamide
- HisF, Imidazole glycerol-phosphate, synthase subunit (COG0107; EC 4.3.2.10): MA_RS02840 (WP_011020590.1, 273 aa)
  5-[(5-phospho-1-deoxy-D-ribulos-1-ylimino)methylamino]-1-(5-phospho-beta-D-ribosyl)imidazole-4-carboxamide + L-glutamine = D-erythro-1-(imidazol-4-yl)glycerol 3-phosphate + 5-amino-1-(5-phospho-beta-D-ribosyl)imidazole-4-carboxamide + L-glutamate + H(+)
- HisH, Imidazole glycerol-phosphate synthase, glutamine amidotransferase subunit (COG0118; EC 4.3.2.10): MA_RS04735 (WP_011020951.1, 202 aa)
  5-[(5-phospho-1-deoxy-D-ribulos-1-ylimino)methylamino]-1-(5-phospho-beta-D-ribosyl)imidazole-4-carboxamide + L-glutamine = D-erythro-1-(imidazol-4-yl)glycerol 3-phosphate + 5-amino-1-(5-phospho-beta-D-ribosyl)imidazole-4-carboxamide + L-glutamate + H(+)
- HisB2, Imidazole glycerol-phosphate dehydratase (COG0131; EC 4.2.1.19): MA_RS01180 (WP_011020277.1, 191 aa)
  D-erythro-1-(imidazol-4-yl)glycerol 3-phosphate = 3-(imidazol-4-yl)-2-oxopropyl phosphate + H2O
- HIS2, Histidinol phosphatase, PHP family (COG1387; EC 3.1.3.15): MA_RS03805 (WP_011020772.1, 588 aa), MA_RS06690 (WP_048065077.1, 215 aa), MA_RS06700 (WP_048065078.1, 215 aa)
  L-histidinol phosphate + H2O = L-histidinol + phosphate
- HisD, Histidinol dehydrogenase (COG0141; EC 1.1.1.23): MA_RS16720 (WP_011023136.1, 433 aa)
  L-histidinol + 2 NAD(+) + H2O = L-histidine + 2 NADH + 3 H(+)
Not found in this genome: HisB1/GmhB (COG0241)

Pathway or system: Histidine biosynthesis.
